# Ribosome - Nitrosospira lacus
KEGG pathway nlc03010
Organism: Nitrosospira lacus (Prokaryotes > Bacteria > Betaproteobacteria > Nitrosospira)
Genes are placed on KEGG's reference pathway by orthology. The organism may not use every step.
Class: Genetic Information Processing > Translation

Genes
EBAPG3_013355: 30S ribosomal protein S1 [K02945]
rpsB (EBAPG3_005415): 30S ribosomal protein S2 [K02967]
EBAPG3_006095: 30S ribosomal protein S3 [K02982]
EBAPG3_006190: 30S ribosomal protein S4 [K02986]
EBAPG3_006150: 30S ribosomal protein S5 [K02988]
EBAPG3_006980: 30S ribosomal protein S6 [K02990]
EBAPG3_006045: 30S ribosomal protein S7 [K02992]
rpsH (EBAPG3_006135): 30S ribosomal protein S8 [K02994]
EBAPG3_004945: 30S ribosomal protein S9 [K02996]
EBAPG3_006060: 30S ribosomal protein S10 [K02946]
EBAPG3_006185: 30S ribosomal protein S11 [K02948]
EBAPG3_006040: 30S ribosomal protein S12 [K02950]
EBAPG3_006180: 30S ribosomal protein S13 [K02952]
EBAPG3_006130: 30S ribosomal protein S14 [K02954]
EBAPG3_003595: 30S ribosomal protein S15 [K02956]
EBAPG3_004990: 30S ribosomal protein S16 [K02959]
EBAPG3_006110: 30S ribosomal protein S17 [K02961]
rpsR (EBAPG3_006990): 30S ribosomal protein S18 [K02963]
EBAPG3_006085: 30S ribosomal protein S19 [K02965]
EBAPG3_012790: 30S ribosomal protein S20 [K02968]
EBAPG3_013315: 30S ribosomal protein S21 [K02970]
EBAPG3_006000: 50S ribosomal protein L1 [K02863]
EBAPG3_006080: 50S ribosomal protein L2 [K02886]
EBAPG3_006065: 50S ribosomal protein L3 [K02906]
EBAPG3_006070: 50S ribosomal protein L4 [K02926]
EBAPG3_006125: 50S ribosomal protein L5 [K02931]
EBAPG3_006140: 50S ribosomal protein L6 [K02933]
EBAPG3_006015: 50S ribosomal protein L7/L12 [K02935]
EBAPG3_006995: 50S ribosomal protein L9 [K02939]
EBAPG3_006010: 50S ribosomal protein L10 [K02864]
rplK (EBAPG3_005995): 50S ribosomal protein L11 [K02867]
EBAPG3_004950: 50S ribosomal protein L13 [K02871]
EBAPG3_006115: 50S ribosomal protein L14 [K02874]
EBAPG3_006160: 50S ribosomal protein L15 [K02876]
EBAPG3_006100: 50S ribosomal protein L16 [K02878]
EBAPG3_006200: 50S ribosomal protein L17 [K02879]
EBAPG3_006145: 50S ribosomal protein L18 [K02881]
EBAPG3_005005: 50S ribosomal protein L19 [K02884]
EBAPG3_004455: 50S ribosomal protein L20 [K02887]
rplU (EBAPG3_011885): 50S ribosomal protein L21 [K02888]
EBAPG3_006090: 50S ribosomal protein L22 [K02890]
EBAPG3_006075: 50S ribosomal protein L23 [K02892]
EBAPG3_006120: 50S ribosomal protein L24 [K02895]
EBAPG3_005100: 50S ribosomal protein L25 [K02897]
EBAPG3_011890: 50S ribosomal protein L27 [K02899]
EBAPG3_013680: 50S ribosomal protein L28 [K02902]
EBAPG3_006105: 50S ribosomal protein L29 [K02904]
EBAPG3_006155: 50S ribosomal protein L30 [K02907]
EBAPG3_013440: 50S ribosomal protein L31 [K02909]
EBAPG3_012625: 50S ribosomal protein L32 [K02911]
rpmG (EBAPG3_013685): 50S ribosomal protein L33 [K02913]
rpmH (EBAPG3_002560): 50S ribosomal protein L34 [K02914]
EBAPG3_004450: 50S ribosomal protein L35 [K02916]
EBAPG3_006175: 50S ribosomal protein L36 [K02919]
EBAPG3_004550: 16S ribosomal RNA [K01977]
EBAPG3_004565: 23S ribosomal RNA [K01980]
rrf (EBAPG3_004570): 5S ribosomal RNA [K01985]
